A KEGG organism pathway
Organism: Chromohalobacter israelensis (Prokaryotes > Bacteria > other Gammaproteobacteria > Chromohalobacter)
Genes are placed on KEGG's reference pathway by orthology. The organism may not use every step.

Reactions
* Propenoyl-CoA <=> 3-Hydroxypropionyl-CoA. 3-Hydroxypropionyl-CoA <=> Propenoyl-CoA + H2O (R03045, EC 4.2.1.17). Catalysed by 3-hydroxyacyl-CoA dehydrogenase / enoyl-CoA hydratase / 3-hydroxybutyryl-CoA epimerase / enoyl-CoA isomerase: Csal_2393.
* 3-Oxopropanoate => Acetyl-CoA. 3-Oxopropanoate + CoA + NAD+ <=> Acetyl-CoA + CO2 + NADH + H+ (R00705, EC 1.2.1.18, 1.2.1.27). Catalysed by malonate-semialdehyde dehydrogenase (acetylating) / methylmalonate-semialdehyde dehydrogenase: Csal_1126, Csal_2380.
* 3-Oxopropanoate => Acetyl-CoA. 3-Oxopropanoate + CoA + NADP+ <=> Acetyl-CoA + CO2 + NADPH + H+ (R00706, EC 1.2.1.18). Catalysed by malonate-semialdehyde dehydrogenase (acetylating) / methylmalonate-semialdehyde dehydrogenase: Csal_1126, Csal_2380.
* Oxaloacetate + Propanoyl-CoA <=> 2-Methylcitrate. 2-Methylcitrate + CoA <=> Propanoyl-CoA + Oxaloacetate + H2O (R00931, EC 2.3.3.5). Catalysed by 2-methylcitrate synthase: Csal_2420.
* 2-Methylcitrate => (Z)-But-2-ene-1,2,3-tricarboxylate. 2-Methylcitrate <=> (Z)-But-2-ene-1,2,3-tricarboxylate + H2O (R04424, EC 4.2.1.79). Catalysed by 2-methylcitrate dehydratase: Csal_2419.
* (Z)-But-2-ene-1,2,3-tricarboxylate <=> (2S,3R)-3-Hydroxybutane-1,2,3-tricarboxylate. (2S,3R)-3-Hydroxybutane-1,2,3-tricarboxylate <=> (Z)-But-2-ene-1,2,3-tricarboxylate + H2O (R04425, EC 4.2.1.99). Catalysed by aconitate hydratase 2 / 2-methylisocitrate dehydratase: Csal_2058; aconitate hydratase A / 2-methylisocitrate dehydratase: Csal_2962.
* (2S,3R)-3-Hydroxybutane-1,2,3-tricarboxylate <=> Succinate. (2S,3R)-3-Hydroxybutane-1,2,3-tricarboxylate <=> Pyruvate + Succinate (R00409, EC 4.1.3.30). Catalysed by isocitrate/methylisocitrate lyase: Csal_2449; methylisocitrate lyase: Csal_2421.
* Propanoyl-CoA <=> Propionyladenylate. Propionyladenylate + CoA <=> AMP + Propanoyl-CoA (R00926, EC 6.2.1.1). Catalysed by acetyl-CoA synthetase: Csal_0865.
* Propionyladenylate <=> Propanoate. ATP + Propanoate <=> Diphosphate + Propionyladenylate (R01354, EC 6.2.1.1). Catalysed by acetyl-CoA synthetase: Csal_0865.
* Enzyme N6-(dihydrolipoyl)lysine => Enzyme N6-(lipoyl)lysine. Enzyme N6-(dihydrolipoyl)lysine + NAD+ <=> Enzyme N6-(lipoyl)lysine + NADH + H+ (R07618, EC 1.8.1.4). Catalysed by dihydrolipoyl dehydrogenase: Csal_1219, Csal_1254.
* Propenoyl-CoA => Propanoyl-CoA. Propanoyl-CoA + NADP+ <=> Propenoyl-CoA + NADPH + H+ (R00919, EC 1.3.1.-). Catalysed by acrylyl-CoA reductase (NADPH): Csal_2930.
* 3-Oxopropanoate <=> beta-Alanine. L-Alanine + 3-Oxopropanoate <=> Pyruvate + beta-Alanine (R00907, EC 2.6.1.18). Catalysed by beta-alanine--pyruvate transaminase: Csal_1125.
* beta-Alanine <=> 3-Oxopropanoate. beta-Alanine + 2-Oxoglutarate <=> 3-Oxopropanoate + L-Glutamate (R00908, EC 2.6.1.19). Catalysed by 4-aminobutyrate aminotransferase / (S)-3-amino-2-methylpropionate transaminase / 5-aminovalerate transaminase: Csal_1289.
* Acetyl-CoA => Malonyl-CoA. ATP + Acetyl-CoA + HCO3- <=> ADP + Orthophosphate + Malonyl-CoA (R00742, EC 6.4.1.2). Catalysed by acetyl-CoA carboxylase, biotin carboxylase subunit: Csal_2285; acetyl-CoA carboxylase carboxyl transferase subunit alpha: Csal_0579; acetyl-CoA carboxylase carboxyl transferase subunit beta: Csal_1263; acetyl-CoA carboxylase biotin carboxyl carrier protein: Csal_2284.
* (S)-Methylmalonate semialdehyde => Propanoyl-CoA. (S)-Methylmalonate semialdehyde + CoA + NAD+ <=> Propanoyl-CoA + CO2 + NADH + H+ (R00935, EC 1.2.1.27). Catalysed by malonate-semialdehyde dehydrogenase (acetylating) / methylmalonate-semialdehyde dehydrogenase: Csal_1126, Csal_2380.
* Succinate <=> Succinyl-CoA. ATP + Succinate + CoA <=> ADP + Orthophosphate + Succinyl-CoA (R00405, EC 6.2.1.5). Catalysed by succinyl-CoA synthetase alpha subunit: Csal_1221; succinyl-CoA synthetase beta subunit: Csal_1220.
* Glycerone phosphate => Methylglyoxal. Glycerone phosphate <=> Methylglyoxal + Orthophosphate (R01016, EC 4.2.3.3). Catalysed by methylglyoxal synthase: Csal_1558.

The pathway described above: Propanoate metabolism - Chromohalobacter israelensis
KEGG pathway csa00640
Class: Metabolism > Carbohydrate metabolism

Modules complete in this genome
* Methylcitrate cycle (M00982)
